Phytoene biosynthesis in Corynebacterium vitaeruminis DSM 20294

Class: Carotenoid biosynthesis. Proteins placed by automatic annotation (unreviewed entries).

Other members. Genes: B843_10345 (W5Y3I3), B843_11940 (W5Y4C8)
